Organism: Cupriavidus lacunae. Proteins placed by automatic annotation (unreviewed entries).

Sub-pathway: L-homocysteine from S-adenosyl-L-homocysteine
Step 1 of 1: adenosylhomocysteinase (EC 3.13.2.1). Genes: ahcY (DN412_42065, A0A370MWK4)
  S-adenosyl-L-homocysteine + H2O = L-homocysteine + adenosine [RHEA:21708]

Pathway: L-homocysteine biosynthesis (amino-acid biosynthesis) in Cupriavidus lacunae.
